Selenocysteinyl-tRNA(Sec) biosynthesis in Bradyrhizobium commune

Class: Aminoacyl-tRNA biosynthesis. Proteins placed by automatic annotation (unreviewed entries).

Sub-pathway: L-seryl-tRNA(Sec) from L-serine and tRNA(Sec)
Step 1 of 1: serine--tRNA ligase (EC 6.1.1.11). Genes: serS (IC761_17310, A0A7S9H2Q3)
  tRNA(Ser) + L-serine + ATP = L-seryl-tRNA(Ser) + AMP + diphosphate + H(+) [RHEA:12292]
  tRNA(Sec) + L-serine + ATP = L-seryl-tRNA(Sec) + AMP + diphosphate + H(+) [RHEA:42580]
